Viral life cycle - HIV-1 - Salmonella enterica subsp. enterica serovar Enteritidis EC20090193
KEGG pathway seno03250
Organism: Salmonella enterica subsp. enterica serovar Enteritidis EC20090193 (Prokaryotes > Bacteria > Enterobacteria > Salmonella)
The steps and any description are KEGG's general ones. This genome's genes are matched to them by orthology.
Class: Genetic Information Processing > Information processing in viruses

Genes:
* AU37_17025: peptidylprolyl isomerase [K03767; EC 5.2.1.8]
